SRR22360824_bin.21 (ParkinsonLab/Chicken_microbiome): pyruvate fermentation to (R)-acetoin I
Organism: Candidatus Gallimonas gallistercoris
7 reactions and 10 genes.

1. pyruvate:pyruvate acetaldehydetransferase (decarboxylating), EC 2.2.1.6, 4.1.3.18
   2 Pyruvate + H+ → CO2 + ALCTT  (cytosol)
   Genes: k141_137153_2526_838

2. 2-Acetolactate pyruvate-lyase (carboxylating), EC 2.2.1.6, 4.1.3.18
   ALCTT + TPP ⇌ Pyruvate + 2-Hydroxyethyl-ThPP  (cytosol)
   Genes: k141_204485_34061_35047

3. pyruvate:thiamin diphosphate acetaldehydetransferase (decarboxylating), EC 2.2.1.6, 4.1.3.18
   Pyruvate + H+ + TPP → CO2 + 2-Hydroxyethyl-ThPP  (cytosol)
   Genes: k141_22746_3062_4846

4. (S)-2-Aceto-2-hydroxybutanoate pyruvate-lyase (carboxylating), EC 2.2.1.6, 4.1.3.18
   2-Hydroxyethyl-ThPP + 2-Oxobutyrate ⇌ TPP + 2-Aceto-2-hydroxybutanoate  (cytosol)
   Genes: k141_53281_6599_7687

5. (S)-2-Acetolactate pyruvate-lyase (carboxylating), EC 2.2.1.6, 4.1.3.18
   TPP + (2S)-2-hydroxy-2-methyl-3-oxobutanoate ⇌ Pyruvate + 2-Hydroxyethyl-ThPP  (cytosol)
   Genes: k141_4209_2548_3504 or k141_57102_8559_7501

6. pyruvate:2-oxobutanoate acetaldehydetransferase (decarboxylating), EC 2.2.1.6, 4.1.3.18
   Pyruvate + H+ + 2-Oxobutyrate → CO2 + 2-Aceto-2-hydroxybutanoate  (cytosol)
   Genes: k141_213539_7156_5741

7. pyruvate:pyruvate acetaldehydetransferase (decarboxylating), EC 2.2.1.6, 4.1.3.18
   2 Pyruvate + H+ → CO2 + (2S)-2-hydroxy-2-methyl-3-oxobutanoate  (cytosol)
   Genes: k141_103908_24003_25292 or k141_22746_36226_38505 or k141_40304_31513_32802

Genes: k141_137153_2526_838, k141_22746_3062_4846, k141_204485_34061_35047, k141_53281_6599_7687, k141_213539_7156_5741, k141_103908_24003_25292, k141_22746_36226_38505, k141_40304_31513_32802, k141_4209_2548_3504, k141_57102_8559_7501